Organism: Simiaoa sunii NSJ-8, genome GCF_014337175.1 (Clostridia); 10 of 18 orthologous groups of one pathway present.

- GpsA, Glycerol-3-phosphate dehydrogenase (COG0240; EC 1.1.1.94): H9Q77_RS07280 (WP_118693566.1, 337 aa)
- GldA, Glycerol dehydrogenase (COG0371; EC 1.1.1.6): H9Q77_RS11215 (WP_249325578.1, 353 aa)
- Idi, Isopentenyldiphosphate isomerase (COG1443; EC 5.3.3.2): H9Q77_RS04635 (WP_118550631.1, 185 aa)
- Dxr, 1-deoxy-D-xylulose 5-phosphate reductoisomerase (COG0743; EC 1.1.1.267): H9Q77_RS05170 (WP_249326725.1, 381 aa)
- IspA, Geranylgeranyl pyrophosphate synthase (COG0142; EC 2.5.1.10): H9Q77_RS06665 (WP_249327139.1, 307 aa)
- IspD, 2-C-methyl-D-erythritol 4-phosphate cytidylyltransferase (COG1211; EC 2.7.7.60): H9Q77_RS04115 (WP_118547710.1, 270 aa)
- IspE, 4-diphosphocytidyl-2-C-methyl-D-erythritol 2-phosphate synthase (COG1947; EC 2.7.1.148): H9Q77_RS02150 (WP_118692653.1, 286 aa)
- IspF, 2-C-methyl-D-erythritol 2,4-cyclodiphosphate synthase (COG0245; EC 4.6.1.12): H9Q77_RS04780 (WP_022153966.1, 178 aa)
- IspG, 4-hydroxy-3-methylbut-2-enyl diphosphate synthase IspG/GcpE (COG0821; EC 1.17.7.1;EC 1.17.7.3): H9Q77_RS09570 (WP_118550910.1, 355 aa)
- IspH, 4-Hydroxy-3-methylbut-2-enyl diphosphate reductase IspH (COG0761; EC 1.17.7.4): H9Q77_RS08610 (WP_022153251.1, 286 aa)
Not found in this genome: GlpA (COG0578), DAK1 (COG2376), PksG (COG3425), HMG1 (COG1257), ERG12 (COG1577), ERG8 (COG3890), MVD1 (COG3407), LldD (COG1304)

Pathway or system: Isoprenoid biosynthesis.
